EMBL GEMs Microvirga flocculans ATCC BAA 817: Phosphate and sulfur
Organism: Microvirga flocculans ATCC BAA 817
7 reactions and 1 gene.
The model file names no subsystems; reactions are grouped by the subsystem or pathway that their identifiers have in BiGG, VMH, KEGG or MetaCyc, so a group may be only a fragment of its pathway.

1. FMN dependent monooxygenase  ethanesulfonate (FDMO1)
   O2 + Ethanesulfonate + Flavin mononucleotide reduced -> Acetaldehyde + FMN + H+ + H2O + Sulfite  (cytosol)
   Genes: WP_027314742.1

2. FmnRD dependent monooxygenase  methanesulfonate (FDMO_1)
   Methanesulfonate + O2 + Flavin mononucleotide reduced -> Formaldehyde + FMN + H+ + H2O + Sulfite  (cytosol)
   Genes: WP_027314742.1

3. FMN dependent monooxygenase  butanesulfonate (FDMO2_1)
   O2 + Butanesulfonate + Flavin mononucleotide reduced -> Butanal + FMN + H+ + H2O + Sulfite  (cytosol)
   Genes: WP_027314742.1

4. FMN dependent monooxygenase  hexanesulfonate (FDMO3_1)
   O2 + Flavin mononucleotide reduced + Hexanesulfonate -> FMN + H+ + H2O + Sulfite + Hexanal  (cytosol)
   Genes: WP_027314742.1

5. FMN dependent monooxygenase  taurine (FDMO4_1)
   O2 + Taurine + Flavin mononucleotide reduced -> FMN + H+ + H2O + Sulfite + Aminoacetaldehyde  (cytosol)
   Genes: WP_027314742.1

6. FMN dependent monooxygenase  sulfoacetate (FDMO5_1)
   O2 + Flavin mononucleotide reduced + Sulfoacetate -> FMN + Glyoxylate + H+ + H2O + Sulfite  (cytosol)
   Genes: WP_027314742.1

7. FMN dependent monooxygenase  isethionate (FDMO6_1)
   O2 + Flavin mononucleotide reduced + Isethionate -> FMN + Glycolaldehyde + H+ + H2O + Sulfite  (cytosol)
   Genes: WP_027314742.1